cell wall > precursor synthesis > AXS
Eucalyptus grandis, MapMan bin assignment (MapMan 3, Phytozome 201)

Identifier: 10.1.3
Parent bin: cell wall > precursor synthesis

Genes assigned to this bin (1):
- LOC104434023 (UDP-D-apiose/UDP-D-xylose synthase 2)
